Organism: Amycolatopsis dendrobii. Proteins placed by automatic annotation (unreviewed entries).

Member: glycerol-3-phosphate dehydrogenase [NAD(P)(+)] (EC 1.1.1.94); glycerol-3-phosphate dehydrogenase (NAD(+)) (EC 1.1.1.8). Genes: gpsA (H4281_18515, A0A7W3VXV6)
  sn-glycerol 3-phosphate + NAD(+) = dihydroxyacetone phosphate + NADH + H(+) [RHEA:11092]
  sn-glycerol 3-phosphate + NADP(+) = dihydroxyacetone phosphate + NADPH + H(+) [RHEA:11096]

Pathway: glycerophospholipid metabolism (membrane lipid metabolism) in Amycolatopsis dendrobii.
